Glycolysis in Actibacterium atlanticum

Class: Carbohydrate degradation. Proteins placed by automatic annotation (unreviewed entries).

Sub-pathway: D-glyceraldehyde 3-phosphate and glycerone phosphate from D-glucose
Step 2 of 4: glucose-6-phosphate isomerase (EC 5.3.1.9). Genes: pgi (ATO10_02445, A0A058ZPS7)
  alpha-D-glucose 6-phosphate = beta-D-fructose 6-phosphate [RHEA:11816]
Step 4 of 4: fructose-bisphosphate aldolase (EC 4.1.2.13). Genes: ATO10_14975 (A0A058ZGW9)
  beta-D-fructose 1,6-bisphosphate = D-glyceraldehyde 3-phosphate + dihydroxyacetone phosphate [RHEA:14729]

Sub-pathway: D-glyceraldehyde 3-phosphate from glycerone phosphate
Step 1 of 1: triose-phosphate isomerase (EC 5.3.1.1). Genes: tpiA (ATO10_08557, A0A058ZNM7), tpiA (ATO10_00755, A0A058ZR08)
  D-glyceraldehyde 3-phosphate = dihydroxyacetone phosphate [RHEA:18585]

Sub-pathway: pyruvate from D-glyceraldehyde 3-phosphate
Step 2 of 5: phosphoglycerate kinase (EC 2.7.2.3). Genes: pgk (ATO10_14970, A0A058ZI08), pgk (ATO10_11070, A0A058ZK00)
  (2R)-3-phosphoglycerate + ATP = (2R)-3-phospho-glyceroyl phosphate + ADP [RHEA:14801]
Step 3 of 5: phosphoglycerate mutase (2,3-diphosphoglycerate-dependent) (EC 5.4.2.11); phosphoglycerate mutase (2,3-diphosphoglycerate-independent) (EC 5.4.2.12). Genes: gpmI (ATO10_06891, A0A058ZLZ3)
  (2R)-2-phosphoglycerate = (2R)-3-phosphoglycerate [RHEA:15901]
Step 5 of 5: pyruvate kinase (EC 2.7.1.40). Genes: ATO10_13344 (A0A058ZHV8), ATO10_05791 (A0A058ZLD1)
  pyruvate + ATP = phosphoenolpyruvate + ADP + H(+) [RHEA:18157]

Not placed at a step:
Other members. Genes: eno (ATO10_15760, A0A058ZGM0), eno (ATO10_11097, A0A058ZIL1), ATO10_11075 (A0A058ZJU8), eno (ATO10_08562, A0A058ZMK1)
